AGORA2 Lactobacillus fermentum 28 3 CHN: Peptide metabolism
Organism: Lactobacillus fermentum 28 3 CHN
18 reactions and 2 genes.
Reactions are grouped by the subsystem they have in other AGORA2 strains.

1. Hydrolysis of L-alanyl-L-aspartate, EC 3.4.11.23
   L-alanyl-L-aspartate + H2O <=> L-alanine + L-aspartate  (cytoplasm)
   Genes: HMPREF0513_RS04345 or HMPREF0513_RS07945
   MetaNetX MNXR63966

2. Hydrolysis of L-alanyl-L-glutamine, EC 3.4.11.23
   L-alanyl-L-glutamine + H2O <=> L-alanine + L-glutamine  (cytoplasm)
   Genes: HMPREF0513_RS04345 or HMPREF0513_RS07945
   MetaNetX MNXR63967

3. Hydrolysis of L-alanyl-L-glutamate, EC 3.4.11.23
   L-alanyl-L-glutamate + H2O <=> L-alanine + L-glutamate  (cytoplasm)
   Genes: HMPREF0513_RS04345 or HMPREF0513_RS07945
   MetaNetX MNXR46338

4. Hydrolysis of L-alanylglycine, EC 3.4.11.23
   L-alanylglycine + H2O <=> L-alanine + Glycine  (cytoplasm)
   Genes: HMPREF0513_RS04345 or HMPREF0513_RS07945
   MetaNetX MNXR63968

5. Hydrolysis of L-alanyl-L-histidine, EC 3.4.11.23
   L-alanyl-L-histidine + H2O <=> L-alanine + L-histidine  (cytoplasm)
   Genes: HMPREF0513_RS04345 or HMPREF0513_RS07945
   MetaNetX MNXR63969

6. Hydrolysis of L-alanyl-L-leucine, EC 3.4.11.23
   L-alanyl-L-leucine + H2O <=> L-alanine + L-leucine  (cytoplasm)
   Genes: HMPREF0513_RS04345 or HMPREF0513_RS07945
   MetaNetX MNXR14387

7. Hydrolysis of L-alanyl-L-threonine, EC 3.4.11.23
   L-alanyl-L-threonine + H2O <=> L-alanine + L-threonine  (cytoplasm)
   Genes: HMPREF0513_RS04345 or HMPREF0513_RS07945
   MetaNetX MNXR80879

8. Hydrolysis of L-methionyl-L-alanine, EC 3.4.11.23
   H2O + L-methionyl-L-alanine <=> L-alanine + L-methionine  (cytoplasm)
   Genes: HMPREF0513_RS04345 or HMPREF0513_RS07945
   MetaNetX MNXR80876

9. Hydrolysis of Glycyl-L-methionine, EC 3.4.11.23
   Glycyl-L-methionine + H2O <=> Glycine + L-methionine  (cytoplasm)
   Genes: HMPREF0513_RS04345 or HMPREF0513_RS07945
   MetaNetX MNXR63965

10. Hydrolysis of Glycyl-L-asparagine, EC 3.4.11.23
   Glycyl-L-asparagine + H2O <=> L-asparagine + Glycine  (cytoplasm)
   Genes: HMPREF0513_RS04345 or HMPREF0513_RS07945
   MetaNetX MNXR63971

11. Hydrolysis of Glycyl-L-aspartate, EC 3.4.11.23
   Glycyl-L-aspartate + H2O <=> L-aspartate + Glycine  (cytoplasm)
   Genes: HMPREF0513_RS04345 or HMPREF0513_RS07945
   MetaNetX MNXR63975

12. Hydrolysis of Glycyl-L-glutamine, EC 3.4.11.23
   Glycyl-L-glutamine + H2O <=> L-glutamine + Glycine  (cytoplasm)
   Genes: HMPREF0513_RS04345 or HMPREF0513_RS07945
   MetaNetX MNXR63972

13. Hydrolysis of Glycyl-L-glutamate, EC 3.4.11.23
   Glycyl-L-glutamate + H2O <=> L-glutamate + Glycine  (cytoplasm)
   Genes: HMPREF0513_RS04345 or HMPREF0513_RS07945
   MetaNetX MNXR63973

14. Hydrolysis of Glycylleucine, EC 3.4.11.2
   Glycylleucine + H2O <=> Glycine + L-leucine  (cytoplasm)
   Genes: HMPREF0513_RS04345 or HMPREF0513_RS07945
   MetaNetX MNXR100349

15. Hydrolysis of Glycylphenylalanine, EC 3.4.11.2
   Glycylphenylalanine + H2O <=> Glycine + L-phenylalanine  (cytoplasm)
   Genes: HMPREF0513_RS04345 or HMPREF0513_RS07945
   MetaNetX MNXR100357

16. Hydrolysis of Prolylglycine, EC 3.4.13.18
   Glycylproline + H2O <=> Glycine + L-proline  (cytoplasm)
   Genes: HMPREF0513_RS04345 or HMPREF0513_RS07945
   MetaNetX MNXR100360

17. Hydrolysis of Glycyl-L-tyrosine, EC 3.4.11.23
   Glycyl-L-tyrosine + H2O <=> Glycine + L-tyrosine  (cytoplasm)
   Genes: HMPREF0513_RS04345 or HMPREF0513_RS07945
   MetaNetX MNXR29607

18. Gly-Cys aminopeptidase
   Gly-Cys + H2O => L-cysteine + Glycine  (cytoplasm)
   Genes: HMPREF0513_RS04345 or HMPREF0513_RS07945
   MetaNetX MNXR29604

Genes: HMPREF0513_RS04345, HMPREF0513_RS07945